(R)-mevalonate biosynthesis in Gossypium hirsutum

Class: Metabolic intermediate biosynthesis. Proteins placed by automatic annotation (unreviewed entries).

Sub-pathway: (R)-mevalonate from acetyl-CoA
Step 2 of 3: hydroxymethylglutaryl-CoA synthase (EC 2.3.3.10). Genes: LOC107926921 (A0A1U8LFL1), LOC107929285 (A0A1U8LNN3), LOC107929989 (A0A1U8LR29), LOC107936427 (A0A1U8MCT1), LOC107946991 (A0A1U8NGR2), LOC107963679 (A0A1U8PWT2)
  acetoacetyl-CoA + acetyl-CoA + H2O = (3S)-3-hydroxy-3-methylglutaryl-CoA + CoA + H(+) [RHEA:10188]
Step 3 of 3: hydroxymethylglutaryl-CoA reductase (NADPH) (EC 1.1.1.34). Genes: LOC107898896 (A0A1U8IPB0), LOC107900974 (A0A1U8IW05), LOC107908973 (A0A1U8JND8), LOC107908971 (A0A1U8JSM7), LOC107908972 (A0A1U8JU29), LOC107920223 (A0A1U8KX04), LOC107929696 (A0A1U8LQ18), LOC107939227 (A0A1U8MMG8), LOC107939235 (A0A1U8MMI3), LOC107939234 (A0A1U8MR75), LOC107942380 (A0A1U8N122), LOC107949229 (A0A1U8NNE2)
  (R)-mevalonate + 2 NADP(+) + CoA = (3S)-3-hydroxy-3-methylglutaryl-CoA + 2 NADPH + 2 H(+) [RHEA:15989]
